Oligomerization of connexins into connexons

Organism: Canis familiaris
Source: Reactome R-CFA-190704

Inferred computationally, by protein orthology, from the curated human pathway; names of forms and residue numbers follow that pathway's proteins.

Parent pathway: Gap junction assembly

Evidence (PubMed): 7691412, 10231375, 16723732, 12829738, 9184217, 11985493, 10191254

Steps:

Step 1: Connexin oligomerization in endoplasmic reticulum membrane
Inputs: 6 GJB1
Outputs: Connexin 32 connexon
Takes place in: endoplasmic reticulum membrane
Enzyme or catalyst: GJB1, gap junction channel activity
Where:
  Connexin 32 connexon = complex of 6 GJB1
Evidence (PubMed): 9184217, 11985493, 10191254

Genes (1): GJB1